Protein lipoylation via endogenous pathway in Hoyosella altamirensis

Class: Protein modification. Proteins placed by automatic annotation (unreviewed entries).

Sub-pathway: protein N(6)-(lipoyl)lysine from octanoyl-[acyl-carrier-protein]
Step 1 of 2: lipoyl(octanoyl) transferase (EC 2.3.1.181). Genes: lipB (FHU29_003402, A0A839RSN2)
  octanoyl-[ACP] + L-lysyl-[protein] = N(6)-octanoyl-L-lysyl-[protein] + holo-[ACP] + H(+) [RHEA:17665]
Step 2 of 2: lipoyl synthase (EC 2.8.1.8). Genes: lipA (FHU29_003403, A0A839RS71), lipA (FHU29_003937, A0A839RSW4)
  [[Fe-S] cluster scaffold protein carrying a second [4Fe-4S](2+) cluster] + N(6)-octanoyl-L-lysyl-[protein] + 2 oxidized [2Fe-2S]-[ferredoxin] + 2 S-adenosyl-L-methionine + 4 H(+) = [[Fe-S] cluster scaffold protein] + N(6)-[(R)-dihydrolipoyl]-L-lysyl-[protein] + 4 Fe(3+) + 2 hydrogen sulfide + 2 5'-deoxyadenosine + 2 L-methionine + 2 reduced [2Fe-2S]-[ferredoxin] [RHEA:16585]
